A KEGG organism pathway
Organism: Streptomyces caniscabiei (Prokaryotes > Bacteria > Actinomycetota > Streptomyces)
Projected from a reference pathway through KEGG orthologs, so not all of it need apply to this organism.

[Reactions]
- L-Tyrosine <=> 3-(4-Hydroxyphenyl)pyruvate. L-Tyrosine + 2-Oxoglutarate <=> 3-(4-Hydroxyphenyl)pyruvate + L-Glutamate (R00734, EC 2.6.1.1, 2.6.1.9). Catalysed by aspartate aminotransferase: IHE65_17660; histidinol-phosphate aminotransferase: hisC (IHE65_22855), cobC (IHE65_34865), hisC (IHE65_39005), IHE65_33545.
- Chlorobiocic acid + dTDP-5-dimethyl-L-lyxose => Novclobiocin 105. Chlorobiocic acid + dTDP-5-dimethyl-L-lyxose <=> Novclobiocin 105 + dTDP (R06773). Catalysed by L-demethylnoviosyl transferase: IHE65_08945.
- Novobiocic acid + dTDP-5-dimethyl-L-lyxose => Demethyldecarbamoylnovobiocin. Novobiocic acid + dTDP-5-dimethyl-L-lyxose <=> Demethyldecarbamoylnovobiocin + dTDP (R06770, EC 2.4.1.302). Catalysed by L-demethylnoviosyl transferase: IHE65_08945.
- Prephenate => 3-(4-Hydroxyphenyl)pyruvate. Prephenate + NAD+ <=> 3-(4-Hydroxyphenyl)pyruvate + CO2 + NADH + H+ (R01728, EC 1.3.1.12). Catalysed by prephenate dehydrogenase: IHE65_35435.
- Coumermic acid + dTDP-5-dimethyl-L-lyxose => Coumermycin D. Coumermic acid + 2 dTDP-5-dimethyl-L-lyxose + 2 S-Adenosyl-L-methionine <=> Coumermycin D + 2 dTDP + 2 S-Adenosyl-L-homocysteine (R06767). Catalysed by L-demethylnoviosyl transferase: IHE65_08945.

This pathway is Novobiocin biosynthesis - Streptomyces caniscabiei.
KEGG pathway scae00401
Class: Metabolism > Biosynthesis of other secondary metabolites
